MapMan bin: Vesicle trafficking > endocytic trafficking > ESCRT-mediated sorting > ESCRT-II complex > component VPS25
Species: Oryza sativa Japonica Group
Database: MapMan bin assignment (MapMan store resource 541)
Identifier: 22.3.1.2.2
Parent bin: Vesicle trafficking > endocytic trafficking > ESCRT-mediated sorting > ESCRT-II complex

Genes assigned to this bin (1):
- LOC4327163 (vacuolar protein sorting-associated protein 25)
